Protein sumoylation in Aleadryas rufinucha

Class: Protein modification. Proteins placed by automatic annotation (unreviewed entries).

Other members. Genes: Pias2 (ALERUF_R00532, A0A7K8HK19), Pias1 (ALERUF_R13878, A0A7K8HMN2), Pias4 (ALERUF_R07045, A0A7K8HNJ4), Nsmce2 (ALERUF_R13774, A0A7K8HP08)
